Organism: Oropetium thomaeum
Source: MapMan bin assignment (PLAZA 5.0)

Genes assigned to this bin (1):
- Ot_Chr6_g01976

MapMan bin: RNA processing > pre-mRNA splicing > U2-type-intron-specific major spliceosome > U2 small nuclear ribonucleoprotein particle (snRNP) > pre-mRNA splicing factor (PHF5)
Identifier: 16.2.1.2.5
Parent bin: RNA processing > pre-mRNA splicing > U2-type-intron-specific major spliceosome > U2 small nuclear ribonucleoprotein particle (snRNP)
